L-lysine degradation via saccharopine pathway in Chryseobacterium mucoviscidosis

Class: Amino-acid degradation. Proteins placed by automatic annotation (unreviewed entries).

Sub-pathway: glutaryl-CoA from L-lysine
Step 6 of 6: dihydrolipoyllysine-residue succinyltransferase (EC 2.3.1.61). Genes: B0E34_14160 (A0A202BYU3)
  N(6)-[(R)-dihydrolipoyl]-L-lysyl-[protein] + succinyl-CoA = N(6)-[(R)-S(8)-succinyldihydrolipoyl]-L-lysyl-[protein] + CoA [RHEA:15213]
